Organism: Brassica oleracea
Source: MapMan bin assignment (PLAZA 5.0)

Genes assigned to this bin (3):
- BolC3t17522H
- BolC5t32807H
- BolC5t32821H

MapMan bin: Cytoskeleton organisation > actin and tubulin folding > Prefoldin co-chaperone complex > component PFD2
Identifier: 20.3.2.2
Parent bin: Cytoskeleton organisation > actin and tubulin folding > Prefoldin co-chaperone complex
